FoF1-type ATP synthase in Aquirufa nivalisilvae HME7025

Genome GCF_003143535.1 (Bacteroidota); 8 of 12 orthologous groups present.

- AtpA, FoF1-type ATP synthase, alpha subunit (COG0056; EC 7.1.2.2): HME7025_RS09325 (WP_109323374.1, 526 aa)
  ATP + H2O + 4 H(+)(in) = ADP + phosphate + 5 H(+)(out)
- AtpD, FoF1-type ATP synthase, beta subunit (COG0055; EC 7.1.2.2): HME7025_RS11615 (WP_109324193.1, 505 aa)
  ATP + H2O + 4 H(+)(in) = ADP + phosphate + 5 H(+)(out)
- AtpG, FoF1-type ATP synthase, gamma subunit (COG0224; EC 7.1.2.2): HME7025_RS09330 (WP_109323375.1, 293 aa)
  ATP + H2O + 4 H(+)(in) = ADP + phosphate + 5 H(+)(out)
- AtpH, FoF1-type ATP synthase, delta subunit (COG0712; EC 7.1.2.2): HME7025_RS02690 (WP_109322161.1, 178 aa)
  ATP + H2O + 4 H(+)(in) = ADP + phosphate + 5 H(+)(out)
- AtpC, FoF1-type ATP synthase, epsilon subunit (COG0355; EC 7.1.2.2): HME7025_RS11610 (WP_109324192.1, 76 aa)
  ATP + H2O + 4 H(+)(in) = ADP + phosphate + 5 H(+)(out)
- AtpB, FoF1-type ATP synthase, membrane subunit a (COG0356; EC 7.1.2.2): HME7025_RS02705 (WP_109322164.1, 353 aa)
  ATP + H2O + 4 H(+)(in) = ADP + phosphate + 5 H(+)(out)
- AtpF, FoF1-type ATP synthase, membrane subunit b or b' (COG0711; EC 7.1.2.2): HME7025_RS02695 (WP_109322162.1, 164 aa)
  ATP + H2O + 4 H(+)(in) = ADP + phosphate + 5 H(+)(out)
- AtpE, FoF1-type ATP synthase, membrane subunit c/Archaeal/vacuolar-type H+-ATPase, subunit K (COG0636; EC 7.1.2.2): HME7025_RS02700 (WP_109322163.1, 81 aa)
  ATP + H2O + 4 H(+)(in) = ADP + phosphate + 5 H(+)(out)
Not found in this genome: AtpI (COG3312), AtpZ (COG5336), Atp1 (COG5756), AtpR (COG5757)
